# Solute transport > primary active transport > V-type ATPase complex > membrane V0 subcomplex > subunit e

Organism: Trochodendron aralioides
Source: MapMan bin assignment (PLAZA 5.0)

Genes assigned to this bin (1):
- TAR627G0748

Identifier: 24.1.1.1.4
Parent bin: Solute transport > primary active transport > V-type ATPase complex > membrane V0 subcomplex
